# Exopolysaccharide biosynthesis - Faecalibacterium wellingii
KEGG pathway fah00543
Organism: Faecalibacterium wellingii (Prokaryotes > Bacteria > Clostridia > Faecalibacterium)
Genes are placed on KEGG's reference pathway by orthology. The organism may not use every step.
Only part of this genome's gene assignments is listed here.
Class: Metabolism > Glycan biosynthesis and metabolism

Genes
* MTP37_04575: serine O-acetyltransferase [K00640; EC 2.3.1.30]
* MTP37_04610: serine acetyltransferase [K00640; EC 2.3.1.30]
